Citrate cycle (TCA cycle) - Providencia lanzhouensis
KEGG pathway plaz00020
Organism: Providencia lanzhouensis (Prokaryotes > Bacteria > Enterobacteria > Providencia)
The steps and any description are KEGG's general ones. This genome's genes are matched to them by orthology.
Class: Metabolism > Carbohydrate metabolism

The citrate cycle (TCA cycle, Krebs cycle) is an important aerobic pathway for the final steps of the oxidation of carbohydrates and fatty acids. The cycle starts with acetyl-CoA, the activated form of acetate, derived from glycolysis and pyruvate oxidation for carbohydrates and from beta oxidation of fatty acids. The two-carbon acetyl group in acetyl-CoA is transferred to the four-carbon compound of oxaloacetate to form the six-carbon compound of citrate. In a series of reactions two carbons in citrate are oxidized to CO2 and the reaction pathway supplies NADH for use in the oxidative phosphorylation and other metabolic processes. The pathway also supplies important precursor metabolites including 2-oxoglutarate. At the end of the cycle the remaining four-carbon part is transformed back to oxaloacetate. According to the genome sequence data, many organisms seem to lack genes for the full cycle, but contain genes for specific segments.

Citrate cycle (TCA cycle, Krebs cycle) (module M00009, complete in this genome):
Step 1: Acetyl-CoA + Oxaloacetate <=> Citrate. Citrate + CoA <=> Acetyl-CoA + H2O + Oxaloacetate (R00351, EC 2.3.3.1, 2.3.3.5). Catalysed by citrate synthase: ACIH2S_05305; 2-methylcitrate synthase: prpC (ACIH2S_13735).
Step 2: Citrate <=> Isocitrate. Citrate <=> cis-Aconitate + H2O (R01325, EC 4.2.1.3). Catalysed by aconitate hydratase 2 / 2-methylisocitrate dehydratase: acnB (ACIH2S_13945); aconitate hydratase A / 2-methylisocitrate dehydratase: acnA (ACIH2S_09830). Then: Isocitrate <=> cis-Aconitate + H2O (R01900, EC 4.2.1.3). Catalysed by aconitate hydratase 2 / 2-methylisocitrate dehydratase: acnB; aconitate hydratase A / 2-methylisocitrate dehydratase: acnA. Alternatively: Citrate <=> Isocitrate (R01324, EC 4.2.1.3). Catalysed by aconitate hydratase 2 / 2-methylisocitrate dehydratase: acnB; aconitate hydratase A / 2-methylisocitrate dehydratase: acnA.
Step 3: Isocitrate => 2-Oxoglutarate. Isocitrate + NADP+ <=> Oxalosuccinate + NADPH + H+ (R01899, EC 1.1.1.42). Catalysed by isocitrate dehydrogenase: icd (ACIH2S_11220). Then: Oxalosuccinate <=> 2-Oxoglutarate + CO2 (R00268, EC 1.1.1.42). Catalysed by isocitrate dehydrogenase: icd. Alternatively: Isocitrate + NADP+ <=> 2-Oxoglutarate + CO2 + NADPH + H+ (R00267, EC 1.1.1.42). Catalysed by isocitrate dehydrogenase: icd.
Step 4: 2-Oxoglutarate + Enzyme N6-(lipoyl)lysine => [Dihydrolipoyllysine-residue succinyltransferase] S-succinyldihydrolipoyllysine. 2-Oxoglutarate + Thiamin diphosphate <=> 3-Carboxy-1-hydroxypropyl-ThPP + CO2 (R00621, EC 1.2.4.2). Catalysed by 2-oxoglutarate dehydrogenase E1 component: sucA (ACIH2S_05330). Then: 3-Carboxy-1-hydroxypropyl-ThPP + Enzyme N6-(lipoyl)lysine <=> [Dihydrolipoyllysine-residue succinyltransferase] S-succinyldihydrolipoyllysine + Thiamin diphosphate (R03316, EC 1.2.4.2). Catalysed by 2-oxoglutarate dehydrogenase E1 component: sucA. Alternatively: 2-Oxoglutarate + Enzyme N6-(lipoyl)lysine <=> [Dihydrolipoyllysine-residue succinyltransferase] S-succinyldihydrolipoyllysine + CO2 (R01700, EC 1.2.4.2). Catalysed by 2-oxoglutarate dehydrogenase E1 component: sucA.
Step 5: [Dihydrolipoyllysine-residue succinyltransferase] S-succinyldihydrolipoyllysine <=> Succinyl-CoA + Enzyme N6-(dihydrolipoyl)lysine. Succinyl-CoA + Enzyme N6-(dihydrolipoyl)lysine <=> CoA + [Dihydrolipoyllysine-residue succinyltransferase] S-succinyldihydrolipoyllysine (R02570, EC 2.3.1.61). Catalysed by 2-oxoglutarate dehydrogenase E2 component (dihydrolipoamide succinyltransferase): odhB (ACIH2S_05335).
Step 6: Enzyme N6-(dihydrolipoyl)lysine <=> Enzyme N6-(lipoyl)lysine. Enzyme N6-(dihydrolipoyl)lysine + NAD+ <=> Enzyme N6-(lipoyl)lysine + NADH + H+ (R07618, EC 1.8.1.4). Catalysed by dihydrolipoyl dehydrogenase: lpdA (ACIH2S_13965).
Step 7: Succinyl-CoA <=> Succinate. ATP + Succinate + CoA <=> ADP + Orthophosphate + Succinyl-CoA (R00405, EC 6.2.1.5). Catalysed by succinyl-CoA synthetase alpha subunit: sucD (ACIH2S_05345); succinyl-CoA synthetase beta subunit: sucC (ACIH2S_05340).
Step 8: Succinate <=> Fumarate. Quinone + Succinate <=> Hydroquinone + Fumarate (R02164, EC 1.3.5.1). Catalysed by succinate dehydrogenase flavoprotein subunit: sdhA (ACIH2S_05320); succinate dehydrogenase iron-sulfur subunit: ACIH2S_05325; succinate dehydrogenase cytochrome b subunit: sdhC (ACIH2S_05310); succinate dehydrogenase membrane anchor subunit: sdhD (ACIH2S_05315); succinate dehydrogenase flavoprotein subunit: frdA (ACIH2S_16645); succinate dehydrogenase iron-sulfur subunit: ACIH2S_16650; succinate dehydrogenase subunit C: frdC (ACIH2S_16655); succinate dehydrogenase subunit D: frdD (ACIH2S_16660).
Step 9: Fumarate <=> (S)-Malate. (S)-Malate <=> Fumarate + H2O (R01082, EC 4.2.1.2). Catalysed by fumarate hydratase, class I: ACIH2S_17055; fumarate hydratase, class II: fumC (ACIH2S_09710), fumC (ACIH2S_17260).
Step 10: (S)-Malate => Oxaloacetate. (S)-Malate + NAD+ <=> Oxaloacetate + NADH + H+ (R00342, EC 1.1.1.37). Catalysed by malate dehydrogenase: mdh (ACIH2S_17890). Alternatively: (S)-Malate + Quinone <=> Oxaloacetate + Hydroquinone (R00361, EC 1.1.5.4). Catalysed by malate dehydrogenase (quinone): mqo (ACIH2S_17985).

Pyruvate oxidation, pyruvate => acetyl-CoA (module M00307, complete in this genome):
Step 1: Pyruvate + Thiamin diphosphate => 2-(alpha-Hydroxyethyl)thiamine diphosphate. Pyruvate + Thiamin diphosphate <=> 2-(alpha-Hydroxyethyl)thiamine diphosphate + CO2 (R00014, EC 1.2.4.1). Catalysed by pyruvate dehydrogenase E1 component: aceE (ACIH2S_13975).
Step 2: 2-(alpha-Hydroxyethyl)thiamine diphosphate + Enzyme N6-(lipoyl)lysine <=> [Dihydrolipoyllysine-residue acetyltransferase] S-acetyldihydrolipoyllysine + Thiamin diphosphate (R03270, EC 1.2.4.1). Catalysed by pyruvate dehydrogenase E1 component: aceE.
Step 3: [Dihydrolipoyllysine-residue acetyltransferase] S-acetyldihydrolipoyllysine <=> Acetyl-CoA + Enzyme N6-(dihydrolipoyl)lysine. Acetyl-CoA + Enzyme N6-(dihydrolipoyl)lysine <=> CoA + [Dihydrolipoyllysine-residue acetyltransferase] S-acetyldihydrolipoyllysine (R02569, EC 2.3.1.12). Catalysed by pyruvate dehydrogenase E2 component (dihydrolipoyllysine-residue acetyltransferase): aceF (ACIH2S_13970).
* Alternative to steps 1-3: Pyruvate => Acetyl-CoA. Pyruvate + CoA + NAD+ <=> Acetyl-CoA + CO2 + NADH + H+ (R00209, EC 1.2.1.104). Catalysed by pyruvate dehydrogenase E1 component: aceE; dihydrolipoyl dehydrogenase: lpdA; pyruvate dehydrogenase E2 component (dihydrolipoyllysine-residue acetyltransferase): aceF.
Step 4: Enzyme N6-(dihydrolipoyl)lysine <=> Enzyme N6-(lipoyl)lysine. Reaction R07618 (lpdA), as in step 6 of module M00009.

Further reactions:
* Oxaloacetate => Phosphoenolpyruvate. ATP + Oxaloacetate <=> ADP + Phosphoenolpyruvate + CO2 (R00341, EC 4.1.1.49). Catalysed by phosphoenolpyruvate carboxykinase (ATP): pckA (ACIH2S_00485).

Modules complete in this genome:
* Citrate cycle, first carbon oxidation, oxaloacetate => 2-oxoglutarate (M00010)
* Citrate cycle, second carbon oxidation, 2-oxoglutarate => oxaloacetate (M00011)
* Gluconeogenesis, oxaloacetate => fructose-6P (M00003)
* Citrate cycle (TCA cycle, Krebs cycle) (M00009)
* Pyruvate oxidation, pyruvate => acetyl-CoA (M00307)
* Methylcitrate cycle (M00982)
